Organism: Cronobacter sakazakii ATCC BAA-894. Proteins placed by automatic annotation (unreviewed entries).

Sub-pathway: D-xylulose 5-phosphate from L-arabinose (bacterial route)
Step 1 of 3: L-arabinose isomerase (EC 5.3.1.4). Genes: araA (ESA_03277, A7MIB9)
  beta-L-arabinopyranose = L-ribulose [RHEA:14821]
Step 2 of 3: ribulokinase (EC 2.7.1.16). Genes: araB (ESA_03276, A7MIB7)
  D-ribulose + ATP = D-ribulose 5-phosphate + ADP + H(+) [RHEA:17601]
  L-ribulose + ATP = L-ribulose 5-phosphate + ADP + H(+) [RHEA:22072]
Step 3 of 3: L-ribulose-5-phosphate 4-epimerase (EC 5.1.3.4). Genes: araD (ESA_03278, A7MIB5)
  L-ribulose 5-phosphate = D-xylulose 5-phosphate [RHEA:22368]

Pathway: L-arabinose degradation via L-ribulose (carbohydrate degradation) in Cronobacter sakazakii ATCC BAA-894.
